Organism: Mycobacteroides abscessus ATCC 19977. Proteins placed by automatic annotation (unreviewed entries).

Other members. Genes: MAB_2170 (B1MAI0)

Pathway: proteasomal Pup-dependent pathway (protein degradation) in Mycobacteroides abscessus ATCC 19977.
